Organism: Grallaria varia. Proteins placed by automatic annotation (unreviewed entries).

Other members. Genes: Nsmce2 (GRAVAR_R06409, A0A7K8ZZG2), Pias4 (GRAVAR_R14654, A0A7K9A4J3), Pias2 (GRAVAR_R06994, A0A7K9A9S8), Pias1 (GRAVAR_R03456, A0A7K9ABI9)

Pathway: protein sumoylation (protein modification) in Grallaria varia.
